S-adenosyl-L-methionine biosynthesis in Glycomyces sambucus

Class: Amino-acid biosynthesis. Proteins placed by automatic annotation (unreviewed entries).

Sub-pathway: S-adenosyl-L-methionine from L-methionine
Step 1 of 1: methionine adenosyltransferase (EC 2.5.1.6). Genes: metK (SAMN05216298_3230, A0A1G9IGF4)
  L-methionine + ATP + H2O = S-adenosyl-L-methionine + phosphate + diphosphate [RHEA:21080]
